L-phenylalanine degradation in Actinomadura decatromicini

Class: Amino-acid degradation. Proteins placed by automatic annotation (unreviewed entries).

Other members. Genes: fahA (FXF68_37365, A0A5D3F8V7), fahA (FXF68_10705, A0A5D3FSD0)
